Complex: Predicted complex ADAMTS2-GLG1
Organism: Homo sapiens
Complex Portal accession: CPX-15737

Components:
1. ADAMTS2 (A disintegrin and metalloproteinase with thrombospondin motifs 2, UniProt O95450)
2. GLG1 (Golgi apparatus protein 1, UniProt Q92896)

hu.MAP: huMAP3_00698.1
Evidence: machine learning method evidence used in automatic assertion (ECO:0008004)